Phospholipid metabolism in Lentzea flaviverrucosa

Class: Lipid metabolism. Proteins placed by automatic annotation (unreviewed entries).

Other members. Genes: SAMN05216195_11932 (A0A1H9XWP9), SAMN05216195_12350 (A0A1H9XXM2)
